tRNA modification in Oceanobacillus iheyensis HTE831

Genome GCF_000011245.1 (Bacilli); 37 of 67 orthologous groups present.

- DusA, tRNA-dihydrouridine synthase (COG0042; EC 1.3.1.91): OB_RS04215 (WP_011065191.1, 326 aa)
- MiaA, tRNA A37 N6-isopentenylltransferase MiaA (COG0324; EC 2.5.1.75): OB_RS08450 (WP_011066034.1, 313 aa)
- MiaB, tRNA A37 methylthiotransferase MiaB (COG0621; EC 2.8.4.3): OB_RS08420 (WP_011066028.1, 519 aa), OB_RS10125 (WP_011066361.1, 450 aa)
- TsaB, tRNA A37 threonylcarbamoyladenosine modification protein TsaB (COG1214): OB_RS03550 (WP_011065052.1, 235 aa)
- TsaC, tRNA A37 threonylcarbamoyladenosine synthetase subunit TsaC/SUA5/YrdC (COG0009; EC 2.7.7.87): OB_RS15275 (WP_011067390.1, 339 aa)
- TsaD, tRNA A37 threonylcarbamoyltransferase TsaD (COG0533; EC 2.3.1.234): OB_RS03560 (WP_011065054.1, 336 aa)
- TsaE, tRNA A37 threonylcarbamoyladenosine biosynthesis protein TsaE (COG0802): OB_RS03545 (WP_011065051.1, 149 aa)
- TrmB, tRNA G46 N7-methylase TrmB (COG0220; EC 2.1.1.33): OB_RS11795 (WP_011066687.1, 213 aa)
- TrmD, tRNA G37 N-methylase TrmD (COG0336; EC 2.1.1.228): OB_RS07960 (WP_011065936.1, 245 aa)
- MnmA, tRNA U34 2-thiouridine synthase MnmA/TrmU, contains the PP-loop ATPase domain (COG0482; EC 2.8.1.13): OB_RS10375 (WP_011066410.1, 371 aa)
- MnmE, tRNA U34 5-carboxymethylaminomethyl modifying GTPase MnmE/TrmE (COG0486): OB_RS17775 (WP_011067889.1, 459 aa)
- MnmG, tRNA U34 5-carboxymethylaminomethyl modifying enzyme MnmG/GidA (COG0445): OB_RS17770 (WP_011067888.1, 629 aa)
- PcnB, tRNA nucleotidyltransferase/poly(A) polymerase (COG0617; EC 2.7.7.72): OB_RS09090 (WP_011066164.1, 400 aa)
- QueA, S-adenosylmethionine:tRNA-ribosyltransferase-isomerase (queuine synthetase) (COG0809; EC 2.4.99.17): OB_RS10470 (WP_011066429.1, 342 aa)
- QueC, 7-cyano-7-deazaguanine synthase (queuosine biosynthesis) (COG0603; EC 6.3.4.20): OB_RS01800 (WP_011064715.1, 221 aa)
- QueD, 6-pyruvoyl-tetrahydropterin synthase (COG0720; EC 4.1.2.50): OB_RS14325 (WP_041544311.1, 145 aa)
- QueE, 7-carboxy-7-deazaguanine synthase NrdG/QueE (COG0602; EC:4.3.99.3): OB_RS14320 (WP_011067199.1, 240 aa)
- QueFC, NADPH-dependent 7-cyano-7-deazaguanine reductase QueF, C-terminal domain (COG0780; EC 1.7.1.13): OB_RS11355 (WP_011066604.1, 165 aa)
- QueG, Epoxyqueuosine reductase QueG (queuosine biosynthesis) (COG1600; EC 1.17.99.6): OB_RS05765 (WP_011065486.1, 378 aa)
- SpoU, tRNA G18 (ribose-2'-O)-methylase SpoU (COG0566; EC 2.1.1.34): OB_RS00660 (WP_011064504.1, 248 aa), OB_RS10975 (WP_011066526.1, 246 aa)
- TadA, tRNA(Arg) A34 adenosine deaminase TadA (COG0590; EC 3.5.4.33): OB_RS00140 (WP_011064428.1, 166 aa), OB_RS02145 (WP_011064789.1, 159 aa), OB_RS03610 (WP_011065064.1, 158 aa)
- RluF, tRNA(Tyr)-35 pseudouridylate synthase RluF (COG1187): OB_RS09385 (WP_011066221.1, 244 aa), OB_RS11820 (WP_041544244.1, 236 aa)
- Tgt, Queuine/archaeosine tRNA-ribosyltransferase (COG0343; EC 2.4.2.29): OB_RS10465 (WP_011066428.1, 379 aa)
- TilS, tRNA(Ile)-lysidine synthase TilS/MesJ or tRNA-C32 2-thiocytidine synthase TtcA (COG0037; EC 6.3.4.19;EC 2.8.1.-): OB_RS00400 (WP_011064479.1, 466 aa)
- TmcAL, tRNA(Met) C34-N4-acetylcytidine synthase TmcAL (COG1323; EC 6.3.4.-): OB_RS07550 (WP_011065855.1, 400 aa)
- Trm4, tRNA-C34 or C48 C5-methylase Trm4/Trm9 (COG0144; EC:2.1.1.229;EC 2.1.1.-): OB_RS07815 (WP_011065908.1, 448 aa)
- TrmA, tRNA/tmRNA/rRNA uracil-C5-methylase, TrmA/RlmC/RlmD family (COG2265; EC 2.1.1.35;EC 2.1.1.189;EC 2.1.1.190): OB_RS04140 (WP_011065176.1, 459 aa)
- Dcm, tRNA-C38 C5-methylase DNMT2/TRDMT1 (COG0270; EC 2.1.1.204): OB_RS01025 (WP_011064574.1, 596 aa), OB_RS16985 (WP_011067731.1, 370 aa), OB_RS17000 (WP_011067734.1, 460 aa)
- CmoM, tRNA-U34 5-carboxymethoxyuridine methylase CmoM (COG2227; EC:2.1.1.-): OB_RS01810 (WP_011064717.1, 237 aa), OB_RS04235 (WP_011065195.1, 209 aa), OB_RS10215 (WP_011066379.1, 250 aa)
- TapT, tRNA-U47 aminocarboxypropyltransferase TapT (COG1187; EC:2.5.1.25): OB_RS09385 (WP_011066221.1, 244 aa), OB_RS11820 (WP_041544244.1, 236 aa)
- TrmK, tRNA-A22 N1-methylase (COG2384; EC 2.1.1.217): OB_RS10010 (WP_011066338.1, 245 aa)
- TrmL, tRNA(Leu) C34 or U34 (ribose-2'-O)-methylase TrmL, contains SPOUT domain (COG0219; EC 2.1.1.207): OB_RS05775 (WP_011065488.1, 157 aa)
- TrmN6, tRNA1(Val) A37 N6-methylase TrmN6 (COG4123; EC 2.1.1.223): OB_RS00220 (WP_011064444.1, 246 aa)
- TrmR, tRNA 5-hydroxyU34 O-methylase TrmR/YrrM (COG4122; EC 2.1.1.-): OB_RS01715 (WP_011064697.1, 221 aa), OB_RS02295 (WP_011064821.1, 250 aa), OB_RS10325 (WP_231846938.1, 220 aa)
- Trm14, tRNA-G6 N2-methylase Trm14 (COG0116; EC 2.1.1.256): OB_RS09010 (WP_011066148.1, 375 aa)
- TruA, tRNA-U38,U39,U40 pseudouridine synthase TruA (COG0101; EC 5.4.99.12): OB_RS00905 (WP_011064551.1, 253 aa)
- TruB, tRNA-U55 pseudouridine synthase TruB (COG0130; EC 5.4.99.25): OB_RS08285 (WP_011066001.1, 303 aa)
Not found in this genome: MiaE (COG4445), TcdA (COG1179), Bud32 (COG3642), Pcc1 (COG2892), Trm11 (COG1041), MnmC (COG4121), CCA1 (COG1746), Cgi121 (COG1617), Gcd14 (COG2519), Pus10 (COG1258), SEN2 (COG1676), SelU (COG2603), Tan1 (COG1818), Thg1 (COG4021), TiaS (COG1571), TmcA (COG1444), Trl1 (COG5324), Trm5 (COG2520), Trm7 (COG0293), TrmFO (COG1206), TrmJ (COG0565), CmoB (COG0500), TrmO (COG1720), TrmY (COG1901), Trm1 (COG1867), Trm10 (COG2419), TruD (COG0585), Tyw1 (COG0731), Tyw3 (COG1590),  (COG2117)
